Pathway: Pentose phosphate pathway - Sphingomonas sediminicola
KEGG pathway ssed00030
Organism: Sphingomonas sediminicola (Prokaryotes > Bacteria > Alphaproteobacteria > Sphingomonas)
Projected from a reference pathway through KEGG orthologs, so not all of it need apply to this organism.
Class: Metabolism > Carbohydrate metabolism

Pentose phosphate pathway, non-oxidative phase, fructose-6P => ribose-5P (module M00007, complete in this genome)
Step 1: D-Fructose 6-phosphate + D-Glyceraldehyde 3-phosphate <=> D-Erythrose 4-phosphate + D-Xylulose 5-phosphate (R01067, EC 2.2.1.1). Catalysed by transketolase: tkt (H9L14_07455).
Step 2: D-Erythrose 4-phosphate + D-Fructose 6-phosphate <=> Sedoheptulose 7-phosphate + D-Glyceraldehyde 3-phosphate. Sedoheptulose 7-phosphate + D-Glyceraldehyde 3-phosphate <=> D-Erythrose 4-phosphate + D-Fructose 6-phosphate (R08575, EC 2.2.1.2). Catalysed by transaldolase: fsa (H9L14_05255).
Step 3: Sedoheptulose 7-phosphate + D-Glyceraldehyde 3-phosphate <=> D-Ribose 5-phosphate + D-Xylulose 5-phosphate (R01641, EC 2.2.1.1). Catalysed by transketolase: tkt.
Step 4: D-Xylulose 5-phosphate <=> D-Ribulose 5-phosphate. D-Ribulose 5-phosphate <=> D-Xylulose 5-phosphate (R01529, EC 5.1.3.1). Catalysed by ribulose-phosphate 3-epimerase: H9L14_12880.
Step 5: D-Ribulose 5-phosphate <=> D-Ribose 5-phosphate. D-Ribose 5-phosphate <=> D-Ribulose 5-phosphate (R01056, EC 5.3.1.6). Catalysed by ribose 5-phosphate isomerase B: rpiB (H9L14_07675).

Pentose phosphate pathway (Pentose phosphate cycle) (module M00004, partly present)
Step 1: beta-D-Glucose 6-phosphate => D-Glucono-1,5-lactone 6-phosphate. Reaction R02736 or R10907. No gene is listed for this step.
Step 2: D-Glucono-1,5-lactone 6-phosphate => 6-Phospho-D-gluconate. Reaction R02035. No gene is listed for this step.
Step 3: 6-Phospho-D-gluconate => D-Ribulose 5-phosphate. Reaction R01528 or R10221. No gene is listed for this step.
Step 4: D-Ribulose 5-phosphate <=> D-Xylulose 5-phosphate. Reaction R01529 (H9L14_12880), as in step 4 of module M00007.
Step 5: From the product of step 3: D-Ribulose 5-phosphate <=> D-Ribose 5-phosphate. Reaction R01056 (rpiB), as in step 5 of module M00007.
Step 6: D-Ribose 5-phosphate + D-Xylulose 5-phosphate <=> Sedoheptulose 7-phosphate + D-Glyceraldehyde 3-phosphate. Reaction R01641 (tkt), as in step 3 of module M00007.
Step 7: Sedoheptulose 7-phosphate + D-Glyceraldehyde 3-phosphate <=> D-Erythrose 4-phosphate + D-Fructose 6-phosphate. Reaction R08575 (fsa), as in step 2 of module M00007.
Step 8: D-Erythrose 4-phosphate + D-Xylulose 5-phosphate <=> D-Fructose 6-phosphate + D-Glyceraldehyde 3-phosphate. Reaction R01067 (tkt), as in step 1 of module M00007.
Step 9: D-Fructose 6-phosphate <=> alpha-D-Glucose 6-phosphate. alpha-D-Glucose 6-phosphate <=> D-Fructose 6-phosphate (R13199, EC 5.3.1.9). Catalysed by glucose-6-phosphate isomerase: pgi (H9L14_05165).
Step 10: alpha-D-Glucose 6-phosphate <=> beta-D-Glucose 6-phosphate (R02739, EC 5.3.1.9). Catalysed by glucose-6-phosphate isomerase: pgi.

Further reactions
  D-Fructose 6-phosphate => D-Fructose 1,6-bisphosphate. ATP + D-Fructose 6-phosphate <=> ADP + D-Fructose 1,6-bisphosphate (R00756, EC 2.7.1.11). Catalysed by ATP-dependent phosphofructokinase / diphosphate-dependent phosphofructokinase: H9L14_10840.
  D-Fructose 1,6-bisphosphate <=> D-Glyceraldehyde 3-phosphate. D-Fructose 1,6-bisphosphate <=> Glycerone phosphate + D-Glyceraldehyde 3-phosphate (R01068, EC 4.1.2.13). Catalysed by fructose-bisphosphate aldolase, class I: H9L14_07425.
  D-Ribose 5-phosphate <=> 5-Phospho-alpha-D-ribose 1-diphosphate. ATP + D-Ribose 5-phosphate <=> AMP + 5-Phospho-alpha-D-ribose 1-diphosphate (R01049, EC 2.7.6.1). Catalysed by ribose-phosphate pyrophosphokinase: H9L14_13310.
  D-Fructose 6-phosphate <=> D-Fructose 1,6-bisphosphate. Diphosphate + D-Fructose 6-phosphate <=> Orthophosphate + D-Fructose 1,6-bisphosphate (R00764, EC 2.7.1.90). Catalysed by ATP-dependent phosphofructokinase / diphosphate-dependent phosphofructokinase: H9L14_10840.
  D-Fructose 1,6-bisphosphate => D-Fructose 6-phosphate. D-Fructose 1,6-bisphosphate + H2O <=> D-Fructose 6-phosphate + Orthophosphate (R00762, EC 3.1.3.11). Catalysed by fructose-1,6-bisphosphatase II / sedoheptulose-1,7-bisphosphatase: glpX (H9L14_01575).
  alpha-D-Glucose 6-phosphate <=> beta-D-Fructose 6-phosphate (R02740, EC 5.3.1.9). Catalysed by glucose-6-phosphate isomerase: pgi.

Modules complete in this genome
  PRPP biosynthesis, ribose-5P => PRPP (M00005)
  Pentose phosphate pathway, non-oxidative phase, fructose-6P => ribose-5P (M00007)
